EIF5A hypusination in Pomatostomus ruficeps

Class: Protein modification. Proteins placed by automatic annotation (unreviewed entries).

Member: deoxyhypusine monooxygenase (EC 1.14.99.29). Genes: Dohh (POSRUF_R13289, A0A7L2SZG8)
  [eIF5A protein]-deoxyhypusine + AH2 + O2 = [eIF5A protein]-hypusine + A + H2O [RHEA:14101]
